A KEGG organism pathway
Organism: Nocardia yamanashiensis (Prokaryotes > Bacteria > Actinomycetota > Nocardia)
The steps and any description are KEGG's general ones. This genome's genes are matched to them by orthology.

Reaction sequence 1
Step 1: L-Glutamate => 4-Aminobutanoate. L-Glutamate <=> 4-Aminobutanoate + CO2 (R00261, EC 4.1.1.15). Catalysed by glutamate decarboxylase: LTV02_28430.
Step 2: 4-Aminobutanoate <=> Succinate semialdehyde. 4-Aminobutanoate + 2-Oxoglutarate <=> Succinate semialdehyde + L-Glutamate (R01648, EC 2.6.1.19). Catalysed by 4-aminobutyrate aminotransferase / (S)-3-amino-2-methylpropionate transaminase / 5-aminovalerate transaminase: gabT (LTV02_16925).
Step 3: Succinate semialdehyde => Succinate. Succinate semialdehyde + NAD+ + H2O <=> Succinate + NADH + H+ (R00713, EC 1.2.1.16). Catalysed by succinate-semialdehyde dehydrogenase / glutarate-semialdehyde dehydrogenase: LTV02_10730, LTV02_13910, LTV02_16930, LTV02_23365, LTV02_29730. Alternatively: Succinate semialdehyde + NADP+ + H2O <=> Succinate + NADPH + H+ (R00714, EC 1.2.1.16, 1.2.1.79). Catalysed by succinate-semialdehyde dehydrogenase / glutarate-semialdehyde dehydrogenase: LTV02_10730, LTV02_13910, LTV02_16930, LTV02_23365, LTV02_29730.

Further reactions
  L-Glutamate <=> Ammonia + 2-Oxoglutarate. L-Glutamate + NAD+ + H2O <=> 2-Oxoglutarate + Ammonia + NADH + H+ (R00243, EC 1.4.1.2). Catalysed by glutamate dehydrogenase: LTV02_37990.
  L-Glutamate <=> Ammonia + 2-Oxoglutarate. L-Glutamate + NADP+ + H2O <=> 2-Oxoglutarate + Ammonia + NADPH + H+ (R00248, EC 1.4.1.13). Catalysed by glutamate synthase (NADPH) large chain: gltB (LTV02_31320); glutamate synthase (NADPH) small chain: LTV02_31315.
  L-Glutamine + 2-Oxoglutarate => L-Glutamate. 2 L-Glutamate + NADP+ <=> L-Glutamine + 2-Oxoglutarate + NADPH + H+ (R00114, EC 1.4.1.13). Catalysed by glutamate synthase (NADPH) large chain: gltB; glutamate synthase (NADPH) small chain: LTV02_31315.
  L-Glutamate => L-Glutamine. ATP + L-Glutamate + Ammonia <=> ADP + Orthophosphate + L-Glutamine (R00253, EC 6.3.1.2). Catalysed by glutamine synthetase: LTV02_05605, glnA (LTV02_13530), glnA (LTV02_17465), LTV02_17545, glnT (LTV02_31010).
  L-Glutamine => Ammonia + L-Glutamate. L-Glutamine + H2O <=> L-Glutamate + Ammonia (R00256, EC 3.5.1.2, 6.3.5.5). Catalysed by glutaminase: glsA (LTV02_04635), LTV02_28425; carbamoyl-phosphate synthase large subunit: carB (LTV02_06725); carbamoyl-phosphate synthase small subunit: carA (LTV02_06720); phosphoribosylformylglycinamidine synthase subunit PurQ / glutaminase: purQ (LTV02_28380).
  L-Glutamine => Carbamoyl phosphate. 2 ATP + L-Glutamine + HCO3- + H2O <=> 2 ADP + Orthophosphate + L-Glutamate + Carbamoyl phosphate (R00575, EC 6.3.5.5). Catalysed by carbamoyl-phosphate synthase large subunit: carB; carbamoyl-phosphate synthase small subunit: carA.
  L-Glutamine => D-Glucosamine 6-phosphate. L-Glutamine + D-Fructose 6-phosphate <=> L-Glutamate + D-Glucosamine 6-phosphate (R00768, EC 2.6.1.16). Catalysed by glutamine---fructose-6-phosphate transaminase (isomerizing): glmS (LTV02_26515), glmS (LTV02_31450).
  L-Glutamine => 5-Phosphoribosylamine. 5-Phosphoribosylamine + Diphosphate + L-Glutamate <=> L-Glutamine + 5-Phospho-alpha-D-ribose 1-diphosphate + H2O (R01072, EC 2.4.2.14). Catalysed by amidophosphoribosyltransferase: purF (LTV02_28325).
  (S)-1-Pyrroline-5-carboxylate <=> L-Glutamate. (S)-1-Pyrroline-5-carboxylate + NAD+ + 2 H2O <=> L-Glutamate + NADH + H+ (R00707, EC 1.2.1.88). Catalysed by 1-pyrroline-5-carboxylate dehydrogenase: pruA (LTV02_11015), pruA (LTV02_21340).
  (S)-1-Pyrroline-5-carboxylate <=> L-Glutamate. (S)-1-Pyrroline-5-carboxylate + NADP+ + 2 H2O <=> L-Glutamate + NADPH + H+ (R00708, EC 1.2.1.88). Catalysed by 1-pyrroline-5-carboxylate dehydrogenase: pruA.
  L-Alanine <=> Pyruvate. L-Alanine + 2-Oxoglutarate <=> Pyruvate + L-Glutamate (R00258, EC 2.6.1.2). Catalysed by alanine-synthesizing transaminase: LTV02_04605, LTV02_32960.
  Pyruvate => L-Alanine. L-Alanine + NAD+ + H2O <=> Pyruvate + Ammonia + NADH + H+ (R00396, EC 1.4.1.1). Catalysed by alanine dehydrogenase: ald (LTV02_11050), ald (LTV02_17655).
  L-Aspartate <=> Oxaloacetate. L-Aspartate + 2-Oxoglutarate <=> Oxaloacetate + L-Glutamate (R00355, EC 2.6.1.1). Catalysed by aspartate aminotransferase: LTV02_36710.
  L-Aspartate => Oxaloacetate. L-Aspartate + H2O + Oxygen <=> Oxaloacetate + Ammonia + Hydrogen peroxide (R00357, EC 1.4.3.16). Catalysed by L-aspartate oxidase: LTV02_34985.
  L-Aspartate => Fumarate. L-Aspartate <=> Fumarate + Ammonia (R00490, EC 4.3.1.1). Catalysed by aspartate ammonia-lyase: LTV02_09210.
  L-Aspartate <=> L-Asparagine. ATP + L-Aspartate + L-Glutamine + H2O <=> AMP + Diphosphate + L-Asparagine + L-Glutamate (R00578, EC 6.3.5.4). Catalysed by asparagine synthase (glutamine-hydrolysing): asnB (LTV02_34080).
  L-Aspartate => N6-(1,2-Dicarboxyethyl)-AMP. GTP + IMP + L-Aspartate <=> GDP + Orthophosphate + N6-(1,2-Dicarboxyethyl)-AMP (R01135, EC 6.3.4.4). Catalysed by adenylosuccinate synthase: LTV02_06645, LTV02_33275.
  N6-(1,2-Dicarboxyethyl)-AMP => Fumarate. N6-(1,2-Dicarboxyethyl)-AMP <=> Fumarate + AMP (R01083, EC 4.3.2.2). Catalysed by adenylosuccinate lyase: purB (LTV02_28470).
  L-Aspartate => N-Carbamoyl-L-aspartate. Carbamoyl phosphate + L-Aspartate <=> Orthophosphate + N-Carbamoyl-L-aspartate (R01397, EC 2.1.3.2). Catalysed by aspartate carbamoyltransferase catalytic subunit: LTV02_06705.
  L-Aspartate => N-(L-Arginino)succinate. ATP + L-Citrulline + L-Aspartate <=> AMP + Diphosphate + N-(L-Arginino)succinate (R01954, EC 6.3.4.5). Catalysed by argininosuccinate synthase: LTV02_35780.
  N-(L-Arginino)succinate => Fumarate. N-(L-Arginino)succinate <=> Fumarate + L-Arginine (R01086, EC 4.3.2.1). Catalysed by argininosuccinate lyase: argH (LTV02_35790).

Compounds on the reference map, across all species
Ammonia; Pyruvate; L-Glutamate; 2-Oxoglutarate; Oxaloacetate; L-Alanine; Succinate; L-Aspartate; L-Glutamine; Fumarate; L-Asparagine; Citrate; Carbamoyl phosphate; Succinate semialdehyde; 4-Aminobutanoate; D-Glucosamine 6-phosphate; D-Aspartate; N-Carbamoyl-L-aspartate; 2-Oxoglutaramate; N-Acetyl-L-aspartate; 2-Oxosuccinamate; 5-Phosphoribosylamine; N-(L-Arginino)succinate; N6-(1,2-Dicarboxyethyl)-AMP; (S)-1-Pyrroline-5-carboxylate; N-Acetylaspartylglutamate; beta-Citryl-L-glutamate; N-Acetylaspartylglutamylglutamate

Name of this pathway: Alanine, aspartate and glutamate metabolism - Nocardia yamanashiensis
KEGG pathway nya00250
Class: Metabolism > Amino acid metabolism

Modules complete in this genome
  GABA (gamma-Aminobutyrate) shunt (M00027)

Related pathways
  Glycolysis / Gluconeogenesis; Citrate cycle (TCA cycle); Arginine biosynthesis; Purine metabolism; Pyrimidine metabolism; Glycine, serine and threonine metabolism; Monobactam biosynthesis; Lysine biosynthesis; Arginine and proline metabolism; Histidine metabolism; beta-Alanine metabolism; Cyanoamino acid metabolism; D-Amino acid metabolism; Glutathione metabolism; Amino sugar and nucleotide sugar metabolism; Pyruvate metabolism; Glyoxylate and dicarboxylate metabolism; Butanoate metabolism; C5-Branched dibasic acid metabolism; Nicotinate and nicotinamide metabolism; Pantothenate and CoA biosynthesis; Porphyrin metabolism; Nitrogen metabolism
